EMBL GEMs Lentibacillus amyloliquefaciens LAM0015: Nucleotide Salvage Pathway
Organism: Lentibacillus amyloliquefaciens LAM0015
89 reactions and 37 genes.
The model file names no subsystems; reactions are grouped by the subsystem or pathway that their identifiers have in BiGG, VMH, KEGG or MetaCyc, so a group may be only a fragment of its pathway.

- 2',3'-Cyclic UMP + H2O → 3'-UMP + H+ in the periplasm. 2',3'-cyclic-nucleotide phosphodiesterase (UMP) (periplasm) (EC 3.1.4.16), encoded by WP_082684179.1.
- 3'-UMP + H2O → Phosphate + Uridine in the periplasm. 3'-nucleotidase (UMP) (periplasm) (EC 3.1.3.6), encoded by WP_082684179.1.
- 2',3'-Cyclic CMP + H2O → 3'-cmp + H+ in the periplasm. 2',3'-cyclic-nucleotide phosphodiesterase (CMP) (periplasm) (EC 3.1.4.16), encoded by WP_082684179.1.
- 3'-cmp + H2O → Cytidine + Phosphate in the periplasm. 3'-nucleotidase (CMP) (periplasm) (EC 3.1.3.6), encoded by WP_082684179.1.
- 2',3'-Cyclic AMP + H2O → 3'-AMP + H+ in the periplasm. 2',3'-cyclic-nucleotide phosphodiesterase (AMP) (periplasm) (EC 3.1.4.16), encoded by WP_082684179.1.
- 3'-AMP + H2O → Adenosine + Phosphate in the periplasm. 3'-nucleotidase (AMP) (periplasm) (EC 3.1.3.6), encoded by WP_082684179.1.
- 2',3'-Cyclic GMP + H2O → 3'-GMP + H+ in the periplasm. 2',3'-cyclic-nucleotide phosphodiesterase (GMP) (periplasm) (EC 3.1.4.16), encoded by WP_082684179.1.
- 3'-GMP + H2O → Guanosine + Phosphate in the periplasm. 3'-nucleotidase (GMP) (periplasm) (EC 3.1.3.6), encoded by WP_082684179.1.
- AMP + ATP ⇌ 2 ADP in the cytosol. Adenylate kinase (EC 2.7.4.3), encoded by WP_068446077.1.
- ATP + H+ + H2O → ITP + Ammonium in the cytosol. ATP amine hydrolysis (spontaneous) (EC 3.5.4.18), spontaneous (no gene).
- H2O + ITP → H+ + IDP + Phosphate in the cytosol. Nucleoside-triphosphatase (ITP) (EC 3.6.1.5), encoded by WP_068440932.1 or WP_068443898.1.
- H2O + ITP → H+ + IMP + Diphosphate in the cytosol. Nucleoside triphosphate pyrophosphorylase (itp) (EC 3.6.1.8), encoded by WP_068443343.1 or WP_068446200.1.
- ATP + CMP ⇌ ADP + CDP in the cytosol. Cytidylate kinase (CMP) (EC 2.7.4.25), encoded by WP_068448142.1.
- ATP + CDP ⇌ ADP + CTP in the cytosol. Nucleoside-diphosphate kinase (ATP:CDP) (EC 2.7.4.6), encoded by WP_068442534.1.
- CTP + H2O → CDP + H+ + Phosphate in the cytosol. Nucleoside-triphosphatase (CTP) (EC 3.6.1.5), encoded by WP_068440932.1.
- CDP + Reduced thioredoxin → DCDP + H2O + Oxidized thioredoxin in the cytosol. Ribonucleoside-diphosphate reductase (CDP) (EC 1.17.4.1), encoded by WP_068443376.1 or WP_082684130.1 or (WP_068446651.1 and WP_068446653.1).
- ATP + DCMP ⇌ ADP + DCDP in the cytosol. Cytidylate kinase (dCMP) (EC 2.7.4.25), encoded by WP_068448142.1.
- ATP + DCDP ⇌ ADP + DCTP in the cytosol. Nucleoside-diphosphate kinase (ATP:dCDP) (EC 2.7.4.6), encoded by WP_068442534.1.
- DCTP + H2O → DCMP + H+ + Diphosphate in the cytosol. Nucleoside triphosphate pyrophosphorylase (dctp) (EC 3.6.1.65), encoded by WP_068446200.1.
- DCMP + H2O → Deoxycytidine + Phosphate in the cytosol. 5'-nucleotidase (dCMP) (EC 3.1.3.89), encoded by WP_082684179.1.
- Deoxycytidine + H+ + H2O → Deoxyuridine + Ammonium in the cytosol. Deoxycytidine deaminase (EC 3.5.4.5), encoded by WP_068442440.1.
- ATP + Deoxyuridine → ADP + DUMP + H+ in the cytosol. Deoxyuridine kinase (ATP:Deoxyuridine) (EC 2.7.1.21), encoded by WP_068446827.1.
- DUMP + H2O → Deoxyuridine + Phosphate in the cytosol. 5'-nucleotidase (dUMP) (EC 3.1.3.89), encoded by WP_068445137.1 or WP_082684179.1.
- Deoxyuridine + Phosphate ⇌ 2-Deoxy-D-ribose 1-phosphate + Uracil in the cytosol. Deoxyuridine phosphorylase (EC 2.4.2.4), encoded by WP_068442681.1.
- Deoxyadenosine + Phosphate ⇌ 2-Deoxy-D-ribose 1-phosphate + Adenine in the cytosol. Purine-nucleoside phosphorylase (Deoxyadenosine) (EC 2.4.2.1), encoded by WP_068440322.1 or WP_068442686.1.
- Deoxyguanosine + Phosphate ⇌ 2-Deoxy-D-ribose 1-phosphate + Guanine in the cytosol. Purine-nucleoside phosphorylase (Deoxyguanosine) (EC 2.4.2.4), encoded by WP_068440322.1 or WP_068442686.1.
- Deoxyinosine + Phosphate ⇌ 2-Deoxy-D-ribose 1-phosphate + Hypoxanthine in the cytosol. Purine-nucleoside phosphorylase (Deoxyinosine) (EC 2.4.2.4), encoded by WP_068440322.1 or WP_068442686.1.
- Phosphate + Thymidine ⇌ 2-Deoxy-D-ribose 1-phosphate + Thymine in the cytosol. Thymidine phosphorylase (EC 2.4.2.4), encoded by WP_068442681.1.
- Hypoxanthine + 5-Phospho-alpha-D-ribose 1-diphosphate → IMP + Diphosphate in the cytosol. Hypoxanthine phosphoribosyltransferase (Hypoxanthine) (EC 2.4.2.8), encoded by WP_068446186.1.
- Inosine + Phosphate ⇌ Hypoxanthine + Alpha-D-Ribose 1-phosphate in the cytosol. Purine-nucleoside phosphorylase (Inosine) (EC 2.4.2.15), encoded by WP_068440322.1 or WP_068442686.1.
- Adenosine + Phosphate ⇌ Adenine + Alpha-D-Ribose 1-phosphate in the cytosol. Purine-nucleoside phosphorylase (Adenosine) (EC 2.4.2.1), encoded by WP_068440322.1 or WP_068442686.1.
- Adenine + H+ + H2O → Hypoxanthine + Ammonium in the cytosol. Adenine deaminase (EC 3.5.4.2), encoded by WP_068445470.1.
- Adenine + 5-Phospho-alpha-D-ribose 1-diphosphate → AMP + Diphosphate in the cytosol. Adenine phosphoribosyltransferase (EC 2.4.2.8), encoded by WP_068443187.1 or WP_068446218.1 or WP_068446504.1.
- Guanosine + Phosphate ⇌ Guanine + Alpha-D-Ribose 1-phosphate in the cytosol. Purine-nucleoside phosphorylase (Guanosine) (EC 2.4.2.15), encoded by WP_068440322.1 or WP_068442686.1.
- Guanine + H+ + H2O → Ammonium + Xanthine in the cytosol. Guanine deaminase (EC 3.5.4.3), encoded by WP_068445813.1.
- Phosphate + Xanthosine ⇌ Alpha-D-Ribose 1-phosphate + Xanthine in the cytosol. Purine-nucleoside phosphorylase (Xanthosine) (EC 2.4.2.1), encoded by WP_068440322.1 or WP_068442686.1.
- Phosphate + Uridine ⇌ Alpha-D-Ribose 1-phosphate + Uracil in the cytosol. Pyrimidine-nucleoside phosphorylase (uracil) (EC 2.4.2.3), encoded by WP_068442681.1.
- 5-Phospho-alpha-D-ribose 1-diphosphate + Uracil → Diphosphate + UMP in the cytosol. Uracil phosphoribosyltransferase (EC 2.4.2.9), encoded by WP_068446836.1.
- H2O + UMP → Phosphate + Uridine in the cytosol. 5'-nucleotidase (UMP) (EC 3.1.3.5), encoded by WP_068445137.1 or WP_082684179.1.
- ATP + Uridine → ADP + H+ + UMP in the cytosol. Uridine kinase  ATPUridine (EC 2.7.1.48), encoded by WP_068443127.1.
- ATP + UMP ⇌ ADP + UDP in the cytosol. UMP kinase (EC 2.7.4.4), encoded by WP_068441055.1 or WP_068448142.1.
- GTP + Uridine → GDP + H+ + UMP in the cytosol. Uridine kinase (GTP:Uridine) (EC 2.7.1.48), encoded by WP_068443127.1.
- 5-Phospho-alpha-D-ribose 1-diphosphate + Xanthine → Diphosphate + Xanthosine 5'-phosphate in the cytosol. Xanthine phosphoribosyltransferase (EC 2.4.2.8), encoded by WP_068444039.1.
- H2O + Xanthosine 5'-phosphate → Phosphate + Xanthosine in the cytosol. 5'-nucleotidase (XMP) (EC 3.1.3.5), encoded by WP_082684179.1.
- Guanine + 5-Phospho-alpha-D-ribose 1-diphosphate → GMP + Diphosphate in the cytosol. Guanine phosphoribosyltransferase (EC 2.4.2.8), encoded by WP_068443187.1 or WP_068446186.1 or WP_068446218.1 or WP_068446504.1.
- ATP + GMP ⇌ ADP + GDP in the cytosol. Guanylate kinase (GMP:ATP) (EC 2.7.4.8), encoded by WP_068440911.1.
- GMP + H2O → Guanosine + Phosphate in the cytosol. 5'-nucleotidase (GMP) (EC 3.1.3.5), encoded by WP_082684179.1.
- DUMP + 5,10-Methylenetetrahydrofolate → 7,8-Dihydrofolate + DTMP in the cytosol. Thymidylate synthase (EC 2.1.1.45), encoded by WP_068442404.1 or WP_068446015.1.
- ATP + DTMP ⇌ ADP + DTDP in the cytosol. DTMP kinase (EC 2.7.4.9), encoded by WP_068446251.1.
- ATP + DTDP ⇌ ADP + DTTP in the cytosol. Nucleoside-diphosphate kinase (ATP:dTDP) (EC 2.7.4.6), encoded by WP_068442534.1.
- DTTP + H2O → DTMP + H+ + Diphosphate in the cytosol. Nucleoside triphosphate pyrophosphorylase (dttp) (EC 3.6.1.19), encoded by WP_068446200.1.
- DTMP + H2O → Phosphate + Thymidine in the cytosol. 5'-nucleotidase (dTMP) (EC 3.1.3.89), encoded by WP_068445137.1 or WP_082684179.1.
- ATP + Thymidine → ADP + DTMP + H+ in the cytosol. Thymidine kinase (ATP:thymidine) (EC 2.7.1.21), encoded by WP_068446827.1.
- ATP + DUMP ⇌ ADP + DUDP in the cytosol. Uridylate kinase (dUMP) (EC 2.7.4.9), encoded by WP_068441055.1 or WP_068446251.1 or WP_068448142.1.
- ATP + DUDP ⇌ ADP + DUTP in the cytosol. Nucleoside-diphosphate kinase (ATP:dUDP) (EC 2.7.4.6), encoded by WP_068442534.1.
- CTP + H2O → CMP + H+ + Diphosphate in the cytosol. Nucleoside triphosphate pyrophosphorylase (ctp) (EC 3.6.1.8), encoded by WP_068446200.1.
- CTP + Reduced thioredoxin → DCTP + H2O + Oxidized thioredoxin in the cytosol. Ribonucleoside triphosphate reductase  CTP (EC 1.17.4.2), encoded by WP_068445687.1.
- GTP + H+ + H2O → Ammonium + XTP in the cytosol. GTP amine hydrolysis (spontaneous), spontaneous (no gene).
- H2O + XTP → H+ + Diphosphate + Xanthosine 5'-phosphate in the cytosol. Nucleoside triphosphate pyrophosphorylase (xtp) (EC 3.6.1.66), encoded by WP_068443343.1.
- ATP + GDP ⇌ ADP + GTP in the cytosol. Nucleoside-diphosphate kinase (ATP:GDP) (EC 2.7.4.6), encoded by WP_068442534.1.
- ATP + UDP ⇌ ADP + UTP in the cytosol. Nucleoside-diphosphate kinase (ATP:UDP) (EC 2.7.4.6), encoded by WP_068442534.1.
- H2O + UTP → H+ + Diphosphate + UMP in the cytosol. Nucleoside triphosphate pyrophosphorylase (utp) (EC 3.6.1.8), encoded by WP_068446200.1.
- Reduced thioredoxin + UTP → DUTP + H2O + Oxidized thioredoxin in the cytosol. Ribonucleoside triphosphate reductase  UTP (EC 1.17.4.2), encoded by WP_068445687.1.
- ATP + H+ + Nicotinate D-ribonucleotide ⇌ Deamino-NAD+ + Diphosphate in the cytosol. Nicotinate-nucleotide adenylyltransferase (EC 2.7.7.18), encoded by WP_068443081.1.
- CMP + H2O → Cytidine + Phosphate in the cytosol. 5'-nucleotidase (CMP) (EC 3.1.3.91), encoded by WP_082684179.1.
- Cytidine + H+ + H2O → Ammonium + Uridine in the cytosol. Cytidine deaminase (EC 3.5.4.5), encoded by WP_068442440.1.
- ATP + Cytidine → ADP + CMP + H+ in the cytosol. ATP:cytidine 5'-phosphotransferase (EC 2.7.1.48), encoded by WP_068443127.1.
- Cytidine + GTP → CMP + GDP + H+ in the cytosol. Cytidine kinase (GTP) (EC 2.7.1.48), encoded by WP_068443127.1.
- AMP + H2O → Adenosine + Phosphate in the cytosol. 5'-nucleotidase (AMP) (EC 3.1.3.5), encoded by WP_082684179.1.
- Adenosine + ATP → ADP + AMP + H+ in the cytosol. Adenosine kinase (EC 2.7.1.74), encoded by WP_068446365.1.
- GTP + H2O → GDP + H+ + Phosphate in the cytosol. Nucleoside-triphosphatase (GTP) (EC 3.6.5.6), encoded by WP_068440932.1.
- GTP + H2O → GMP + H+ + Diphosphate in the cytosol. Nucleoside triphosphate pyrophosphorylase (gtp) (EC 3.6.1.8), encoded by WP_068444095.1 or WP_068446200.1.
- ATP + H2O → AMP + H+ + Diphosphate in the cytosol. Nucleoside triphosphate pyrophosphorylase (atp) (EC 3.6.1.8), encoded by WP_068446200.1.
- ADP + Reduced thioredoxin → DADP + H2O + Oxidized thioredoxin in the cytosol. Ribonucleoside-diphosphate reductase (ADP) (EC 1.17.4.1), encoded by WP_068443376.1 or WP_082684130.1 or (WP_068446651.1 and WP_068446653.1).
- ATP + DAMP ⇌ ADP + DADP in the cytosol. Deoxyadenylate kinase (EC 2.7.4.3), encoded by WP_068442480.1 or WP_068446077.1.
- ATP + DADP ⇌ ADP + DATP in the cytosol. Nucleoside-diphosphate kinase (ATP:dADP) (EC 2.7.4.6), encoded by WP_068442534.1.
- DATP + H+ + H2O → DITP + Ammonium in the cytosol. DATP amine hydrolysis (spontaneous), spontaneous (no gene).
- DITP + H2O → DIMP + H+ + Diphosphate in the cytosol. Nucleoside triphosphate pyrophosphorylase (ditp) (EC 3.6.1.66), encoded by WP_068443343.1 or WP_068446200.1.
- DIMP + H2O → Deoxyinosine + Phosphate in the cytosol. 5'-nucleotidase (dIMP), no gene assigned.
- DATP + H2O → DAMP + H+ + Diphosphate in the cytosol. Nucleoside triphosphate pyrophosphorylase (datp) (EC 3.6.1.19), encoded by WP_068446200.1.
- DAMP + H2O → Deoxyadenosine + Phosphate in the cytosol. 5'-nucleotidase (dAMP) (EC 3.1.3.89), encoded by WP_082684179.1.
- GDP + Reduced thioredoxin → DGDP + H2O + Oxidized thioredoxin in the cytosol. Ribonucleoside-diphosphate reductase (GDP) (EC 1.17.4.1), encoded by WP_068443376.1 or WP_082684130.1 or (WP_068446651.1 and WP_068446653.1).
- ATP + DGMP ⇌ ADP + DGDP in the cytosol. Deoxyguanylate kinase (dGMP:ATP) (EC 2.7.4.8), encoded by WP_068440911.1.
- ATP + DGDP ⇌ ADP + DGTP in the cytosol. Nucleoside-diphosphate kinase (ATP:dGDP) (EC 2.7.4.6), encoded by WP_068442534.1.
- DGTP + H2O → DGMP + H+ + Diphosphate in the cytosol. Nucleoside triphosphate pyrophosphorylase (dgtp) (EC 3.6.1.19), encoded by WP_068444095.1 or WP_068446200.1.
- DGMP + H2O → Deoxyguanosine + Phosphate in the cytosol. 5'-nucleotidase (dGMP) (EC 3.1.3.89), encoded by WP_082684179.1.
- Reduced thioredoxin + UDP → DUDP + H2O + Oxidized thioredoxin in the cytosol. Ribonucleoside-diphosphate reductase (UDP) (EC 1.17.4.1), encoded by WP_068443376.1 or WP_082684130.1 or (WP_068446651.1 and WP_068446653.1).
- ATP + Reduced thioredoxin → DATP + H2O + Oxidized thioredoxin in the cytosol. Ribonucleoside triphosphate reductase  ATP (EC 1.17.4.2), encoded by WP_068445687.1.
- GTP + Reduced thioredoxin → DGTP + H2O + Oxidized thioredoxin in the cytosol. Ribonucleoside triphosphate reductase  GTP (EC 1.17.4.2), encoded by WP_068445687.1.

Genes: WP_082684179.1, WP_068445470.1, WP_068446077.1, WP_068446365.1, WP_068443187.1, WP_068446218.1, WP_068446504.1, WP_068442440.1, WP_068443127.1, WP_068448142.1, WP_068442480.1, WP_068440911.1, WP_068446251.1, WP_068446827.1, WP_068442681.1, WP_068445813.1, WP_068446186.1, WP_068442534.1, WP_068443081.1, WP_068445137.1, WP_068440932.1, WP_068443898.1, WP_068444095.1, WP_068446200.1, WP_068443343.1, WP_068440322.1, WP_068442686.1, WP_068443376.1, WP_082684130.1, WP_068446651.1, WP_068446653.1, WP_068445687.1, WP_068442404.1, WP_068446015.1, WP_068441055.1, WP_068446836.1, WP_068444039.1